Cobalamine/B12 biosynthesis in Haloquadratum walsbyi C23 DSM 16854 C23

Genome GCF_000237865.1 (Euryarchaeota); 19 of 24 orthologous groups present.

- CysG, Uroporphyrinogen-III C-methyltransferase (COG0007; EC 2.1.1.107): HQRW_RS13405 (WP_014557009.1, 270 aa)
- CobF, Precorrin-2 methylase (COG2243; EC 2.1.1.130): HQRW_RS04515 (WP_014555639.1, 234 aa)
- CobJ, Precorrin-3B methylase (COG1010; EC 2.1.1.131): HQRW_RS11390 (WP_014556709.1, 355 aa), HQRW_RS11395 (WP_014556710.1, 286 aa)
- CobM, Precorrin-4 methylase (COG2875; EC 2.1.1.133;EC 2.1.1.271): HQRW_RS04510 (WP_014555638.1, 295 aa)
- CobL, Precorrin-6B methylase 1 (COG2241; EC 2.1.1.132): HQRW_RS06870 (WP_014556018.1, 260 aa)
- CobL, Precorrin-6B methylase 2 (COG2242; EC 2.1.1.132): HQRW_RS04520 (WP_014555640.1, 185 aa), HQRW_RS10855 (WP_049892015.1, 233 aa)
- CobH, Precorrin-8X methylmutase CbiC/CobH (COG2082; EC 5.4.99.61): HQRW_RS06865 (WP_197535337.1, 251 aa)
- CobB, Cobyrinic acid a,c-diamide synthase (COG1797; EC 6.3.5.9;EC6.3.5.11): HQRW_RS04495 (WP_014555635.1, 454 aa)
- CobN, Cobalamin biosynthesis protein CobN, Mg-chelatase (COG1429; EC 6.6.1.2): HQRW_RS06860 (WP_014556016.1, 1310 aa)
- BtuR, ATP:corrinoid adenosyltransferase (COG2109; EC 2.5.1.17): HQRW_RS02235 (WP_049891565.1, 235 aa)
- PduO, Cob(II)alamin adenosyltransferase (COG2096; EC 2.5.1.17): HQRW_RS06875 (WP_011571551.1, 178 aa)
- CobQ, Cobyric acid synthase (COG1492; EC 6.3.5.10): HQRW_RS02230 (WP_014555286.1, 594 aa)
- CbiB, Cobalamin biosynthesis protein CobD/CbiB (COG1270; EC 6.3.1.10): HQRW_RS02270 (WP_014555293.1, 306 aa)
- CobY, GTP:adenosylcobinamide-phosphate guanylyltransferase (COG2266; EC 2.7.7.62): HQRW_RS02260 (WP_014555291.1, 242 aa)
- CobS, Cobalamin synthase CobS (adenosylcobinamide-GDP ribazoletransferase) (COG0368; EC 2.7.8.26): HQRW_RS02265 (WP_014555292.1, 254 aa)
- SirB, Sirohydrochlorin ferrochelatase (COG2138; EC 4.99.1.3): HQRW_RS03610 (WP_014555502.1, 291 aa), HQRW_RS11380 (WP_014556707.1, 418 aa)
- CbiG, Cobalt-precorrin 5A hydrolase (COG2073; EC 3.7.1.12): HQRW_RS04505 (WP_014555637.1, 324 aa), HQRW_RS11400 (WP_014556711.1, 322 aa)
- CobT, NaMN:DMB phosphoribosyltransferase (COG2038; EC 2.4.2.21): HQRW_RS02255 (WP_014555290.1, 344 aa)
- CbiZ, Adenosylcobinamide hydrolase (COG1865; EC 3.5.1.90): HQRW_RS02245 (WP_014555288.1, 340 aa)
Not found in this genome: CobK (COG2099), CobT2 (COG4547), CobU (COG2087), CbiK (COG4822), CbiD (COG1903)
